Riboflavin biosynthesis in Chitinophaga eiseniae

Class: Cofactor biosynthesis. Proteins placed by automatic annotation (unreviewed entries).

Sub-pathway: 2-hydroxy-3-oxobutyl phosphate from D-ribulose 5-phosphate
Step 1 of 1: 3,4-dihydroxy-2-butanone-4-phosphate synthase (EC 4.1.99.12); GTP cyclohydrolase II (EC 3.5.4.25). Genes: ribBA (SAMN04488128_1031012, A0A1T4T1V7), ribBA (HGH91_17700, A0A847SR88)
  D-ribulose 5-phosphate = (2S)-2-hydroxy-3-oxobutyl phosphate + formate + H(+) [RHEA:18457]
  GTP + 4 H2O = 2,5-diamino-6-hydroxy-4-(5-phosphoribosylamino)-pyrimidine + formate + 2 phosphate + 3 H(+) [RHEA:23704]

Sub-pathway: 5-amino-6-(D-ribitylamino)uracil from GTP
Step 2 of 4: diaminohydroxyphosphoribosylaminopyrimidine deaminase (EC 3.5.4.26); 5-amino-6-(5-phosphoribosylamino)uracil reductase (EC 1.1.1.193). Genes: SAMN04488128_101696 (A0A1T4LLL6), ribD (HGH91_23640, A0A847SV17)
  2,5-diamino-6-hydroxy-4-(5-phosphoribosylamino)-pyrimidine + H2O + H(+) = 5-amino-6-(5-phospho-D-ribosylamino)uracil + NH4(+) [RHEA:21868]
  5-amino-6-(5-phospho-D-ribitylamino)uracil + NADP(+) = 5-amino-6-(5-phospho-D-ribosylamino)uracil + NADPH + H(+) [RHEA:17845]

Sub-pathway: riboflavin from 2-hydroxy-3-oxobutyl phosphate and 5-amino-6-(D-ribitylamino)uracil
Step 1 of 2: 6,7-dimethyl-8-ribityllumazine synthase (EC 2.5.1.78). Genes: ribH (SAMN04488128_106135, A0A1T4TRX8), ribH (HGH91_03275, A0A847S777)
  (2S)-2-hydroxy-3-oxobutyl phosphate + 5-amino-6-(D-ribitylamino)uracil = 6,7-dimethyl-8-(1-D-ribityl)lumazine + phosphate + 2 H2O + H(+) [RHEA:26152]
